Organism: Durio zibethinus. Proteins placed by automatic annotation (unreviewed entries).

Sub-pathway: D-ribose 5-phosphate from beta-D-ribopyranose
Step 2 of 2: ribokinase (EC 2.7.1.15). Genes: LOC111276589 (A0A6P5WQV4)
  D-ribose + ATP = D-ribose 5-phosphate + ADP + H(+) [RHEA:13697]

Pathway: D-ribose degradation (carbohydrate metabolism) in Durio zibethinus.
